FMN biosynthesis in Aspergillus pseudotamarii

Class: Cofactor biosynthesis. Proteins placed by automatic annotation (unreviewed entries).

Sub-pathway: FMN from riboflavin (ATP route)
Step 1 of 1: riboflavin kinase (EC 2.7.1.26). Genes: BDV38DRAFT_266698 (A0A5N6S7M6)
  riboflavin + ATP = FMN + ADP + H(+) [RHEA:14357]
